A KEGG organism pathway
Organism: Lactococcus taiwanensis (Prokaryotes > Bacteria > Bacilli > Lactococcus)
Derived from the reference map by orthology, which does not show that the pathway is active here.

## Interactions and regulation (reference wiring, genes placed by orthology)
- JW886_03170 [iscS]/JW886_08745 [iscS] activates thiI.

## Genes
- JW886_03170: cysteine desulfurase [K04487; EC 2.8.1.7]
- JW886_08745: cysteine desulfurase [K04487; EC 2.8.1.7]
- mnmA (JW886_04515): tRNA 2-thiouridine(34) synthase MnmA [K00566; EC 2.8.1.13]
- thiI (JW886_02805): tRNA 4-thiouridine(8) synthase ThiI [K03151; EC 2.8.1.4]

The pathway described above: Sulfur relay system - Lactococcus taiwanensis
KEGG pathway lti04122
Class: Genetic Information Processing > Folding, sorting and degradation
